Protein biosynthesis > ribosome biogenesis > small ribosomal subunit (SSU)
Chenopodium quinoa, MapMan bin assignment (MapMan store resource 546)

Identifier: 17.1.3
Parent bin: Protein biosynthesis > ribosome biogenesis
Child terms with annotated genes: Protein biosynthesis > ribosome biogenesis > small ribosomal subunit (SSU) > SSU proteome (125); Protein biosynthesis > ribosome biogenesis > small ribosomal subunit (SSU) > SSU processome (68)

Protein biosynthesis > ribosome biogenesis > small ribosomal subunit (SSU) > SSU proteome (125):
aur62023299-ra aur62005753-ra aur62011246-ra aur62035062-ra aur62030778-ra aur62024916-ra aur62006212-ra aur62009619-ra aur62006261-ra aur62028108-ra aur62018191-ra aur62011168-ra aur62028511-ra aur62008505-ra aur62031776-ra aur62006239-ra aur62020794-ra aur62028991-ra aur62001075-ra aur62025292-ra aur62005958-ra aur62016761-ra aur62036617-ra aur62022443-ra aur62011924-ra
aur62004917-ra aur62022975-ra aur62028593-ra aur62032319-ra aur62019898-ra aur62030628-ra aur62028806-ra aur62032333-ra aur62001831-ra aur62009090-ra aur62041063-ra aur62014231-ra aur62031563-ra aur62023973-ra aur62013646-ra aur62027929-ra aur62015129-ra aur62009936-ra aur62036090-ra aur62029708-ra aur62040675-ra aur62031369-ra aur62024465-ra aur62009003-ra aur62028608-ra
aur62023978-ra aur62002671-ra aur62027800-ra aur62006390-ra aur62030233-ra aur62040947-ra aur62011297-ra aur62021587-ra aur62012439-ra aur62020793-ra aur62037800-ra aur62029956-ra aur62019552-ra aur62029730-ra aur62010741-ra aur62042092-ra aur62041458-ra aur62039731-ra aur62030515-ra aur62037313-ra aur62005170-ra aur62012333-ra aur62034184-ra aur62011879-ra aur62006375-ra
aur62033617-ra aur62030151-ra aur62024184-ra aur62034046-ra aur62027912-ra aur62028592-ra aur62018954-ra aur62034125-ra aur62039311-ra aur62027911-ra aur62032240-ra aur62031771-ra aur62021014-ra aur62028474-ra aur62002691-ra aur62031065-ra aur62019744-ra aur62032727-ra aur62024985-ra aur62020775-ra aur62026025-ra aur62037007-ra aur62001431-ra aur62002690-ra aur62013609-ra
aur62033738-ra aur62015934-ra aur62019695-ra aur62024984-ra aur62026056-ra aur62024433-ra aur62038466-ra aur62010460-ra aur62022302-ra aur62004202-ra aur62030147-ra aur62007034-ra aur62000798-ra aur62025183-ra aur62027613-ra aur62008303-ra aur62016116-ra aur62029769-ra aur62038678-ra aur62027060-ra aur62036282-ra aur62026891-ra aur62038379-ra aur62032320-ra aur62020580-ra

Protein biosynthesis > ribosome biogenesis > small ribosomal subunit (SSU) > SSU processome (68):
aur62001342-ra, aur62001702-ra, aur62003071-ra, aur62004057-ra, aur62005314-ra, aur62007571-ra, aur62007885-ra, aur62008493-ra, aur62008687-ra, aur62008772-ra, aur62009474-ra, aur62010096-ra, aur62010174-ra, aur62011452-ra, aur62011570-ra, aur62013092-ra, aur62013175-ra, aur62013504-ra, aur62014228-ra, aur62014430-ra, aur62015290-ra, aur62016387-ra, aur62016605-ra, aur62017904-ra, aur62017905-ra,
aur62018476-ra, aur62019559-ra, aur62020079-ra, aur62020948-ra, aur62021601-ra, aur62022353-ra, aur62022465-ra, aur62023152-ra, aur62025466-ra, aur62025557-ra, aur62025663-ra, aur62026599-ra, aur62026609-ra, aur62026671-ra, aur62026768-ra, aur62026831-ra, aur62026938-ra, aur62026957-ra, aur62032734-ra, aur62033065-ra, aur62033193-ra, aur62034356-ra, aur62034567-ra, aur62034925-ra, aur62035508-ra,
aur62035669-ra, aur62036018-ra, aur62037222-ra, aur62037640-ra, aur62037688-ra, aur62037787-ra, aur62037871-ra, aur62038500-ra, aur62039183-ra, aur62040577-ra, aur62041562-ra, aur62041563-ra, aur62042204-ra, aur62042221-ra, aur62042230-ra, aur62043254-ra, aur62043266-ra, aur62043277-ra
